MapMan bin: Cell cycle organisation > cytokinesis > preprophase microtubule organization > microtubule-associated protein (MOR1)
Species: Hordeum vulgare
Database: MapMan bin assignment (PLAZA 5.0)
Identifier: 13.4.1.1
Parent bin: Cell cycle organisation > cytokinesis > preprophase microtubule organization

Genes assigned to this bin (1):
- Horvu_MOREX_3H01G488700
